Pathway: Sulfoquinovose metabolism - Devosia rhizosphaerae
KEGG pathway dri00566
Organism: Devosia rhizosphaerae (Prokaryotes > Bacteria > Alphaproteobacteria > Devosia)
The steps and any description are KEGG's general ones. This genome's genes are matched to them by orthology.
Only part of this genome's gene assignments is listed here.

## Reactions
  (2R)-3-Sulfolactate <=> 3-Sulfopyruvate. (2R)-3-Sulfolactate + NAD+ <=> 3-Sulfopyruvate + NADH + H+ (R07136, EC 1.1.1.37). Catalysed by malate dehydrogenase: mdh (QOV41_05205).
